Organism: Gossypium hirsutum
Source: MapMan bin assignment (PLAZA 5.0)

Genes assigned to this bin (10):
Gohir.D10G140900, Gohir.A10G125700, Gohir.D02G028000, Gohir.D10G035000, Gohir.A02G021500, Gohir.D05G155600, Gohir.A05G153000, Gohir.D07G164000, Gohir.A10G034300, Gohir.A07G157600

MapMan bin: Vesicle trafficking > Golgi-ER retrograde trafficking > protein cargo receptor activities > K/HDEL-signature cargo receptor (ERD2)
Identifier: 22.2.2.4
Parent bin: Vesicle trafficking > Golgi-ER retrograde trafficking > protein cargo receptor activities
